Organism: Alligator mississippiensis. Proteins placed by automatic annotation (unreviewed entries).

Sub-pathway: hypotaurine from L-cysteine
Step 1 of 2: cysteine dioxygenase (EC 1.13.11.20). Genes: CDO1 (Y1Q_0004186, A0A151PIE7)
  L-cysteine + O2 = 3-sulfino-L-alanine + H(+) [RHEA:20441]

Pathway: taurine biosynthesis (organosulfur biosynthesis) in Alligator mississippiensis.
